Organism: Zoysia japonica ssp. nagirizaki
Source: MapMan bin assignment (PLAZA 5.0)

Genes assigned to this bin (2):
- Zjn_sc00068.1.g01640.1.sm.mkhc
- Zjn_sc00008.1.g01990.1.am.mkhc

MapMan bin: RNA biosynthesis > RNA polymerase I-dependent transcription > basal transcription factor (TFIa/RRN3)
Identifier: 15.2.1
Parent bin: RNA biosynthesis > RNA polymerase I-dependent transcription
